astaxanthin biosynthesis (bacteria, fungi, algae) in Chlorella ohadii
Subsystem of Chlorella Ohadii GEM (fayazsoleymani/c_ohadii_GEM), a genome-scale metabolic model of Chlorella ohadii. It holds 4 reactions and 1 gene.
The model file names no subsystems; reactions are grouped by the subsystem or pathway that their identifiers have in BiGG, VMH, KEGG or MetaCyc, so a group may be only a fragment of its pathway.

1. beta-carotene 3-hydroxylase;beta-carotene hydroxylase;/beta-carotene 3-hydroxylase
   beta-carotene [chloroplast] + 2 H+ [chloroplast] + oxygen [chloroplast] + 2 Reduced-ferredoxins [chloroplast] + 1.4943e-05 prot_KAI7843560.1 [0] → beta-cryptoxanthin [chloroplast] + H2O [chloroplast] + 2 Oxidized-ferredoxins [chloroplast]
   Genes: KAI7837698.1

2. beta-cryptoxanthin hydroxylase;beta-cryptoxanthin 3'-hydroxylase;beta-ring carotenoid 3-hydroxylase
   beta-cryptoxanthin + 2 H+ + oxygen + 2 Reduced-ferredoxins → H2O + 2 Oxidized-ferredoxins + zeaxanthin  (chloroplast)
   Genes: KAI7837698.1

3. canthaxanthin 3-hydroxylase;beta-ring carotenoid 3-hydroxylase
   2 H+ [chloroplast] + oxygen [chloroplast] + 2 Reduced-ferredoxins [chloroplast] + Canthaxanthin [chloroplast] + 1.4943e-05 prot_KAI7842466.1 [0] → H2O [chloroplast] + 2 Oxidized-ferredoxins [chloroplast] + Adonirubin [chloroplast]
   Genes: KAI7837698.1 Closed in the default model.

4. beta-ring carotenoid 3-hydroxylase;adonirubin 3'-hydroxylase
   2 H+ [chloroplast] + oxygen [chloroplast] + 2 Reduced-ferredoxins [chloroplast] + Adonirubin [chloroplast] + 1.58597e-05 prot_KAI7839906.1 [0] → H2O [chloroplast] + 2 Oxidized-ferredoxins [chloroplast] + (3S,3'S)-astaxanthin [chloroplast]
   Genes: KAI7837698.1 Closed in the default model.